Organism: Mobiluncus curtisii ATCC 43063, genome GCF_000196535.1 (Actinomycetota); 4 of 8 orthologous groups of one pathway present.

- PlsC, 1-acyl-sn-glycerol-3-phosphate acyltransferase (COG0204; EC 2.3.1.51): HMPREF0573_RS05860 (WP_013189199.1, 276 aa), HMPREF0573_RS08800 (WP_004006699.1, 274 aa)
- CdsA, CDP-diglyceride synthetase (COG0575; EC 2.7.7.41): HMPREF0573_RS06550 (WP_041798019.1, 343 aa)
- Cls, Phosphatidylserine/phosphatidylglycerophosphate/cardiolipin synthase (COG1502; EC 2.7.8.8): HMPREF0573_RS00070 (WP_004008042.1, 451 aa)
- PgsA, Phosphatidylglycerophosphate synthase (COG0558; EC 2.7.8.5): HMPREF0573_RS06940 (WP_013189379.1, 199 aa)
Not found in this genome: PlsB (COG2937), Psd (COG0688), PgpA (COG1267), PgpB (COG0671)

Pathway or system: Phospholipid biosynthesis.
